DTDP-L-rhamnose biosynthesis in Candidatus Macondimonas diazotrophica

Class: Carbohydrate biosynthesis. Proteins placed by automatic annotation (unreviewed entries).

Member: dTDP-4-dehydrorhamnose 3,5-epimerase (EC 5.1.3.13). Genes: rfbC (E4680_13030, A0A4Z0F536)
  dTDP-4-dehydro-6-deoxy-alpha-D-glucose = dTDP-4-dehydro-beta-L-rhamnose [RHEA:16969]
Member: dTDP-4-dehydrorhamnose reductase (EC 1.1.1.133). Genes: rfbD (E4680_13035, A0A4Z0F4U8)
  dTDP-beta-L-rhamnose + NADP(+) = dTDP-4-dehydro-beta-L-rhamnose + NADPH + H(+) [RHEA:21796]
